# Citrate cycle (TCA cycle) - Umezawaea sp. Da 62-37
KEGG pathway ume00020
Organism: Umezawaea sp. Da 62-37 (Prokaryotes > Bacteria > Actinomycetota > Umezawaea)
Projected from a reference pathway through KEGG orthologs, so not all of it need apply to this organism.
Class: Metabolism > Carbohydrate metabolism

The citrate cycle (TCA cycle, Krebs cycle) is an important aerobic pathway for the final steps of the oxidation of carbohydrates and fatty acids. The cycle starts with acetyl-CoA, the activated form of acetate, derived from glycolysis and pyruvate oxidation for carbohydrates and from beta oxidation of fatty acids. The two-carbon acetyl group in acetyl-CoA is transferred to the four-carbon compound of oxaloacetate to form the six-carbon compound of citrate. In a series of reactions two carbons in citrate are oxidized to CO2 and the reaction pathway supplies NADH for use in the oxidative phosphorylation and other metabolic processes. The pathway also supplies important precursor metabolites including 2-oxoglutarate. At the end of the cycle the remaining four-carbon part is transformed back to oxaloacetate. According to the genome sequence data, many organisms seem to lack genes for the full cycle, but contain genes for specific segments.

## Citrate cycle (TCA cycle, Krebs cycle) (module M00009, complete in this genome)
1. Acetyl-CoA + Oxaloacetate <=> Citrate. Citrate + CoA <=> Acetyl-CoA + H2O + Oxaloacetate (R00351, EC 2.3.3.1). Catalysed by citrate synthase: RM788_28055, RM788_28175, RM788_48945.
2. Citrate <=> Isocitrate. Citrate <=> cis-Aconitate + H2O (R01325, EC 4.2.1.3). Catalysed by aconitate hydratase: RM788_10760. Then: Isocitrate <=> cis-Aconitate + H2O (R01900, EC 4.2.1.3). Catalysed by aconitate hydratase: RM788_10760. Alternatively: Citrate <=> Isocitrate (R01324, EC 4.2.1.3). Catalysed by aconitate hydratase: RM788_10760.
3. Isocitrate => 2-Oxoglutarate. Isocitrate + NADP+ <=> Oxalosuccinate + NADPH + H+ (R01899, EC 1.1.1.42). Catalysed by isocitrate dehydrogenase: RM788_21375. Then: Oxalosuccinate <=> 2-Oxoglutarate + CO2 (R00268, EC 1.1.1.42). Catalysed by isocitrate dehydrogenase: RM788_21375. Alternatively: Isocitrate + NADP+ <=> 2-Oxoglutarate + CO2 + NADPH + H+ (R00267, EC 1.1.1.42). Catalysed by isocitrate dehydrogenase: RM788_21375.
4. 2-Oxoglutarate + Enzyme N6-(lipoyl)lysine => [Dihydrolipoyllysine-residue succinyltransferase] S-succinyldihydrolipoyllysine. 2-Oxoglutarate + Thiamin diphosphate <=> 3-Carboxy-1-hydroxypropyl-ThPP + CO2 (R00621, EC 1.2.4.2). Catalysed by multifunctional 2-oxoglutarate metabolism enzyme: RM788_20230. Then: 3-Carboxy-1-hydroxypropyl-ThPP + Enzyme N6-(lipoyl)lysine <=> [Dihydrolipoyllysine-residue succinyltransferase] S-succinyldihydrolipoyllysine + Thiamin diphosphate (R03316, EC 1.2.4.2). Catalysed by multifunctional 2-oxoglutarate metabolism enzyme: RM788_20230. Alternatively: 2-Oxoglutarate + Enzyme N6-(lipoyl)lysine <=> [Dihydrolipoyllysine-residue succinyltransferase] S-succinyldihydrolipoyllysine + CO2 (R01700, EC 1.2.4.2). Catalysed by multifunctional 2-oxoglutarate metabolism enzyme: RM788_20230.
5. [Dihydrolipoyllysine-residue succinyltransferase] S-succinyldihydrolipoyllysine <=> Succinyl-CoA + Enzyme N6-(dihydrolipoyl)lysine. Succinyl-CoA + Enzyme N6-(dihydrolipoyl)lysine <=> CoA + [Dihydrolipoyllysine-residue succinyltransferase] S-succinyldihydrolipoyllysine (R02570, EC 2.3.1.61). Catalysed by multifunctional 2-oxoglutarate metabolism enzyme: RM788_20230.
6. Enzyme N6-(dihydrolipoyl)lysine <=> Enzyme N6-(lipoyl)lysine. Enzyme N6-(dihydrolipoyl)lysine + NAD+ <=> Enzyme N6-(lipoyl)lysine + NADH + H+ (R07618, EC 1.8.1.4). Catalysed by dihydrolipoyl dehydrogenase: lpdA (RM788_18255), lpdA (RM788_35825).
  Alternative to steps 4-5: 2-Oxoglutarate <=> Succinyl-CoA. 2 Reduced ferredoxin + Succinyl-CoA + CO2 + 2 H+ <=> 2 Oxidized ferredoxin + 2-Oxoglutarate + CoA (R01197, EC 1.2.7.11, 1.2.7.3). Catalysed by 2-oxoglutarate/2-oxoacid ferredoxin oxidoreductase subunit alpha: RM788_22670; 2-oxoglutarate/2-oxoacid ferredoxin oxidoreductase subunit beta: RM788_22675.
7. Succinyl-CoA <=> Succinate. ATP + Succinate + CoA <=> ADP + Orthophosphate + Succinyl-CoA (R00405, EC 6.2.1.5). Catalysed by succinyl-CoA synthetase alpha subunit: sucD (RM788_21660); succinyl-CoA synthetase beta subunit: sucC (RM788_21665).
8. Succinate <=> Fumarate. Quinone + Succinate <=> Hydroquinone + Fumarate (R02164, EC 1.3.5.1). Catalysed by succinate dehydrogenase flavoprotein subunit: sdhA (RM788_21280), RM788_36290; succinate dehydrogenase iron-sulfur subunit: RM788_21285, RM788_36295; succinate dehydrogenase cytochrome b subunit: sdhC (RM788_21270); succinate dehydrogenase membrane anchor subunit: RM788_21275.
9. Fumarate <=> (S)-Malate. (S)-Malate <=> Fumarate + H2O (R01082, EC 4.2.1.2). Catalysed by fumarate hydratase, class I: RM788_36650; fumarate hydratase, class II: RM788_29575.
10. (S)-Malate <=> Oxaloacetate. (S)-Malate + NAD+ <=> Oxaloacetate + NADH + H+ (R00342, EC 1.1.1.37). Catalysed by malate dehydrogenase: RM788_21490.

## Pyruvate oxidation, pyruvate => acetyl-CoA (module M00307, complete in this genome)
1. Pyruvate + Thiamin diphosphate => 2-(alpha-Hydroxyethyl)thiamine diphosphate. Pyruvate + Thiamin diphosphate <=> 2-(alpha-Hydroxyethyl)thiamine diphosphate + CO2 (R00014, EC 1.2.4.1). Catalysed by pyruvate dehydrogenase E1 component: RM788_33120, aceE (RM788_35475).
2. 2-(alpha-Hydroxyethyl)thiamine diphosphate + Enzyme N6-(lipoyl)lysine <=> [Dihydrolipoyllysine-residue acetyltransferase] S-acetyldihydrolipoyllysine + Thiamin diphosphate (R03270, EC 1.2.4.1). Catalysed by pyruvate dehydrogenase E1 component: RM788_33120, aceE.
3. [Dihydrolipoyllysine-residue acetyltransferase] S-acetyldihydrolipoyllysine <=> Acetyl-CoA + Enzyme N6-(dihydrolipoyl)lysine. Acetyl-CoA + Enzyme N6-(dihydrolipoyl)lysine <=> CoA + [Dihydrolipoyllysine-residue acetyltransferase] S-acetyldihydrolipoyllysine (R02569, EC 2.3.1.12). Catalysed by pyruvate dehydrogenase E2 component (dihydrolipoyllysine-residue acetyltransferase): sucB (RM788_35820).
  Alternative to steps 1-3: Pyruvate => Acetyl-CoA. Pyruvate + CoA + NAD+ <=> Acetyl-CoA + CO2 + NADH + H+ (R00209, EC 1.2.1.104). Catalysed by pyruvate dehydrogenase E1 component: RM788_33120, aceE; dihydrolipoyl dehydrogenase: lpdA; pyruvate dehydrogenase E2 component (dihydrolipoyllysine-residue acetyltransferase): sucB. Alternatively: 2 Reduced ferredoxin + Acetyl-CoA + CO2 + 2 H+ <=> 2 Oxidized ferredoxin + Pyruvate + CoA (R01196, EC 1.2.7.11). Catalysed by 2-oxoglutarate/2-oxoacid ferredoxin oxidoreductase subunit alpha: RM788_22670; 2-oxoglutarate/2-oxoacid ferredoxin oxidoreductase subunit beta: RM788_22675.
4. Enzyme N6-(dihydrolipoyl)lysine <=> Enzyme N6-(lipoyl)lysine. Reaction R07618 (lpdA), as in step 6 of module M00009.

## Further reactions
  Oxaloacetate => Phosphoenolpyruvate. GTP + Oxaloacetate <=> GDP + Phosphoenolpyruvate + CO2 (R00431, EC 4.1.1.32). Catalysed by phosphoenolpyruvate carboxykinase (GTP): RM788_24600, RM788_43010.
  Oxaloacetate => Phosphoenolpyruvate. ITP + Oxaloacetate <=> IDP + Phosphoenolpyruvate + CO2 (R00726, EC 4.1.1.32). Catalysed by phosphoenolpyruvate carboxykinase (GTP): RM788_24600, RM788_43010.
  Pyruvate => Oxaloacetate. ATP + Pyruvate + HCO3- <=> ADP + Orthophosphate + Oxaloacetate (R00344, EC 6.4.1.1). Catalysed by pyruvate carboxylase: RM788_17115.

## Modules complete in this genome
  Citrate cycle, first carbon oxidation, oxaloacetate => 2-oxoglutarate (M00010)
  Citrate cycle, second carbon oxidation, 2-oxoglutarate => oxaloacetate (M00011)
  Gluconeogenesis, oxaloacetate => fructose-6P (M00003)
  Citrate cycle (TCA cycle, Krebs cycle) (M00009)
  Pyruvate oxidation, pyruvate => acetyl-CoA (M00307)
